Lipopolysaccharide biosynthesis in Photobacterium aquimaris

Class: Bacterial outer membrane biogenesis. Proteins placed by automatic annotation (unreviewed entries).

Member: 3-deoxy-8-phosphooctulonate synthase (EC 2.5.1.55). Genes: kdsA (PAQU9191_02342, A0A1B8HXK5)
  D-arabinose 5-phosphate + phosphoenolpyruvate + H2O = 3-deoxy-alpha-D-manno-2-octulosonate-8-phosphate + phosphate [RHEA:14053]
Member: Kdo2-lipid IVA acyltransferase (EC 2.3.1.241). Genes: htrB_1 (PAQU9191_00568, A0A1B8HZU6), htrB_2 (PAQU9191_00569, A0A1Y6KVG7)
  an alpha-Kdo-(2->4)-alpha-Kdo-(2->6)-lipid IVA + a fatty acyl-[ACP] = an alpha-Kdo-(2->4)-alpha-Kdo-(2->6)-(acyl)-lipid IVA + holo-[ACP] [RHEA:69396]
Member: acyl-Kdo2-lipid IVA acyltransferase (EC 2.3.1.243). Genes: msbB (PAQU9191_02914, A0A1Y6KZY4)
  an alpha-Kdo-(2->4)-alpha-Kdo-(2->6)-(acyl)-lipid IVA + a fatty acyl-[ACP] = an alpha-Kdo-(2->4)-alpha-Kdo-(2->6)-lipid A + holo-[ACP] [RHEA:69400]
